UMP biosynthesis via salvage pathway in Tissierella pigra

Class: Pyrimidine metabolism. Proteins placed by automatic annotation (unreviewed entries).

Sub-pathway: UMP from uracil
Step 1 of 1: uracil phosphoribosyltransferase (EC 2.4.2.9). Genes: upp (FYJ83_01665, A0A6N7XUF4)
  UMP + diphosphate = 5-phospho-alpha-D-ribose 1-diphosphate + uracil [RHEA:13017]

Sub-pathway: UMP from uridine
Step 1 of 1: uridine/cytidine kinase (EC 2.7.1.48). Genes: udk (FYJ83_00090, A0A6N7XR41)
  cytidine + ATP = CMP + ADP + H(+) [RHEA:24674]
  uridine + ATP = UMP + ADP + H(+) [RHEA:16825]
